# Proteasome - Macaca mulatta (rhesus monkey)
KEGG pathway mcc03050
Organism: Macaca mulatta (rhesus monkey) (Eukaryotes > Animals > Mammals > Primates)
The steps and any description are KEGG's general ones. This genome's genes are matched to them by orthology.
Class: Genetic Information Processing > Folding, sorting and degradation

The proteasome is a protein-destroying apparatus involved in many essential cellular functions, such as regulation of cell cycle, cell differentiation, signal transduction pathways, antigen processing for appropriate immune responses, stress signaling, inflammatory responses, and apoptosis. It is capable of degrading a variety of cellular proteins in a rapid and timely fashion and most substrate proteins are modified by ubiquitin before their degradation by the proteasome. The proteasome is a large protein complex consisting of a proteolytic core called the 20S particle and ancillary factors that regulate its activity in various ways. The most common form is the 26S proteasome containing one 20S core particle and two 19S regulatory particles that enable the proteasome to degrade ubiquitinated proteins by an ATP-dependent mechanism. Another form is the immunoproteasome containing two 11S regulatory particles, PA28 alpha and PA28 beta, which are induced by interferon gamma under the conditions of intensified immune response. Other regulatory particles include PA28 gamma and PA200. Although PA28 gamma also belongs to a family of activators of the 20S proteasome, it is localized within the nucleus and forms a homoheptamer. PA28 gamma has been implicated in the regulation of cell cycle progression and apoptosis. PA200 has been identified as a large nuclear protein that stimulates proteasomal hydrolysis of peptides.

Genes:
- PSMD4 (100192390): 26S proteasome non-ATPase regulatory subunit 4 [K03029]
- 114670012: proteasome activator complex subunit 3-like [K06698]
- IFNG (574282): interferon gamma precursor [K04687]
- PSMB5 (677719): proteasome subunit beta type-5 [K02737; EC 3.4.25.1]
- 693577: 26S proteasome regulatory subunit T4 [K03064]
- PSMB3 (694318): proteasome subunit beta type-3 [K02735; EC 3.4.25.1]
- PSMB7 (694567): proteasome subunit beta type-7 [K02739; EC 3.4.25.1]
- PSMA6 (695113): proteasome subunit alpha type-6 [K02730; EC 3.4.25.1]
- PSMB1 (696133): proteasome subunit beta type-1 [K02732; EC 3.4.25.1]
- PSMD13 (696966): 26S proteasome non-ATPase regulatory subunit 13 [K03039]
- PSMC1 (697799): proteasome (prosome, macropain) 26S subunit, ATPase, 1 [K03062]
- SEM1 (698349): 26S proteasome complex subunit SEM1 [K10881]
- PSMA5 (698435): proteasome subunit alpha type-5 [K02729; EC 3.4.25.1]
- PSMD6 (698601): 26S proteasome non-ATPase regulatory subunit 6 [K03037]
- PSMD3 (698712): 26S proteasome non-ATPase regulatory subunit 3 [K03033]
- 699631: LOW QUALITY PROTEIN: proteasome subunit alpha type-6 [K02730; EC 3.4.25.1]
- PSMC4 (699847): 26S protease regulatory subunit 6B [K03063]
- ADRM1 (699928): proteasomal ubiquitin receptor ADRM1 [K06691]
- PSMA3 (700251): proteasome subunit alpha type-3 [K02727; EC 3.4.25.1]
- PSMA1 (701029): proteasome subunit alpha type-1 [K02725; EC 3.4.25.1]
- PSMD14 (701063): 26S proteasome non-ATPase regulatory subunit 14 [K03030]
- PSMB10 (701088): proteasome subunit beta type-10 [K02733; EC 3.4.25.1]
- PSMD9 (701174): 26S proteasome non-ATPase regulatory subunit 9 isoform X1 [K06693]
- PSMA2 (701683): proteasome subunit alpha type-2 [K02726; EC 3.4.25.1]
- PSMD2 (705035): 26S proteasome non-ATPase regulatory subunit 2 [K03028]
- PSMD7 (705581): 26S proteasome non-ATPase regulatory subunit 7 [K03038]
- PSMB6 (710028): proteasome subunit beta type-6 [K02738; EC 3.4.25.1]
- PSMA8 (710075): proteasome subunit alpha-type 8 isoform X1 [K02731; EC 3.4.25.1]
- PSMA4 (710417): proteasome subunit alpha type-4 [K02728; EC 3.4.25.1]
- PSMB4 (710734): proteasome subunit beta type-4 [K02736; EC 3.4.25.1]
- PSMC6 (710822): 26S proteasome regulatory subunit 10B isoform X2 [K03064]
- PSMD1 (711724): 26S proteasome non-ATPase regulatory subunit 1 [K03032]
- PSME3 (711900): proteasome activator complex subunit 3 isoform X1 [K06698]
- POMP (711980): proteasome maturation protein [K11599]
- PSMB2 (712193): proteasome subunit beta type-2 [K02734; EC 3.4.25.1]
- PSMB11 (713185): proteasome subunit beta type-11 [K11598; EC 3.4.25.1]
- PSMC3 (713356): 26S proteasome regulatory subunit 6A [K03065]
- PSME1 (714364): proteasome activator complex subunit 1 [K06696]
- PSME2 (715288): proteasome activator complex subunit 2 [K06697]
- PSMF1 (715314): proteasome inhibitor PI31 subunit isoform X1 [K06700]
- PSME4 (716580): proteasome activator complex subunit 4 isoform X1 [K06699]
- PSMB9 (716980): proteasome subunit beta type-9 [K02741; EC 3.4.25.1]
- PSMC5 (717437): 26S protease regulatory subunit 8 [K03066]
- PSMB8 (717766): proteasome subunit beta type-8 isoform X1 [K02740; EC 3.4.25.1]
- PSMD11 (717953): 26S proteasome non-ATPase regulatory subunit 11 [K03036]
- PSMD12 (718756): 26S proteasome non-ATPase regulatory subunit 12 [K03035]
- PSMA7 (720175): proteasome subunit alpha type-7 [K02731; EC 3.4.25.1]
- PSMD8 (721897): 26S proteasome non-ATPase regulatory subunit 8 [K03031]
- PSMC2 (722117): 26S proteasome regulatory subunit 7 [K03061]

Related pathways:
- Ubiquitin mediated proteolysis

References:
- Hirano Y et al. Large- and small-scale purification of mammalian 26S proteasomes. Methods Enzymol 399:227-40 (2005) doi:10.1016/S0076-6879(05)99015-0
- Saeki Y and Tanaka K. Cell biology: two hands for degradation. Nature 453:460-1 (2008) doi:10.1038/453460a
- Smith DM et al. Proteasomes and their associated ATPases: a destructive combination. J Struct Biol 156:72-83 (2006) doi:10.1016/j.jsb.2006.04.012
- Strehl B et al. Interferon-gamma, the functional plasticity of the ubiquitin-proteasome system, and MHC class I antigen processing. Immunol Rev 207:19-30 (2005) doi:10.1111/j.0105-2896.2005.00308.x
- Darwin KH. Prokaryotic ubiquitin-like protein (Pup), proteasomes and pathogenesis. Nat Rev Microbiol 7:485-91 (2009) doi:10.1038/nrmicro2148
- Tomko RJ Jr and Hochstrasser M. Molecular architecture and assembly of the eukaryotic proteasome. Annu Rev Biochem 82:415-45 (2013) doi:10.1146/annurev-biochem-060410-150257
- Budenholzer L et al. Proteasome Structure and Assembly. J Mol Biol 429:3500-3524 (2017) doi:10.1016/j.jmb.2017.05.027
- Cloos J et al. (Immuno)proteasomes as therapeutic target in acute leukemia. Cancer Metastasis Rev 36:599-615 (2017) doi:10.1007/s10555-017-9699-4
- Sakata E et al. Localization of the proteasomal ubiquitin receptors Rpn10 and Rpn13 by electron cryomicroscopy. Proc Natl Acad Sci U S A 109:1479-84 (2012) doi:10.1073/pnas.1119394109
